# Cytoskeleton > microfilament network > actin polymerisation > Arp2/3 actin polymerization initiation complex > ArpC4 component

Organism: Ostreococcus lucimarinus
Source: MapMan bin assignment (Mercator4 X4, Ensembl Plants 39)

Genes assigned to this bin (1):
- OSTLU_86040 (predicted protein)

Identifier: 20.2.2.1.6
Parent bin: Cytoskeleton > microfilament network > actin polymerisation > Arp2/3 actin polymerization initiation complex
